Siroheme biosynthesis in Formosimonas limnophila

Class: Porphyrin-containing compound metabolism. Proteins placed by automatic annotation (unreviewed entries).

Other members. Genes: GCM10009007_04650 (A0A8J3CLV4)
